Glycerophospholipid metabolism in Campylobacter pinnipediorum subsp pinnipediorum RM17260
Subsystem of EMBL GEMs Campylobacter pinnipediorum subsp pinnipediorum RM17260, a genome-scale metabolic model of Campylobacter pinnipediorum subsp pinnipediorum RM17260. It holds 70 reactions and 4 genes.
The model file names no subsystems; reactions are grouped by the subsystem or pathway that their identifiers have in BiGG, VMH, KEGG or MetaCyc, so a group may be only a fragment of its pathway.

1. 2-acyl-glycerophospho-ethanolamine acyltransferase (n-C12:0)
   2-Acyl-sn-glycero-3-phosphoethanolamine (n-C12:0) + ATP + Dodecanoate (n-C12:0) => AMP + Phosphatidylethanolamine (didodecanoyl, n-C12:0) + Diphosphate  (cytosol)

2. 2-acyl-glycerophospho-ethanolamine acyltransferase (n-C14:1)
   2-Acyl-sn-glycero-3-phosphoethanolamine (n-C14:1) + ATP + Tetradecenoate (n-C14:1) => AMP + Phosphatidylethanolamine (ditetradec-7-enoyl, n-C14:1) + Diphosphate  (cytosol)

3. 2-acyl-glycerophospho-ethanolamine acyltransferase (n-C16:1)
   2-Acyl-sn-glycero-3-phosphoethanolamine (n-C16:1) + ATP + Hexadecenoate (n-C16:1) => AMP + Phosphatidylethanolamine (dihexadec-9enoyl, n-C16:1) + Diphosphate  (cytosol)

4. 2-acyl-glycerophospho-ethanolamine acyltransferase (n-C18:1)
   2-Acyl-sn-glycero-3-phosphoethanolamine (n-C18:1) + ATP + Octadecenoate (n-C18:1) => AMP + Phosphatidylethanolamine (dioctadec-11-enoyl, n-C18:1) + Diphosphate  (cytosol)

5. 2-acyl-glycerophospho-glycerol acyltransferase (n-C12:0)
   2-Acyl-sn-glycero-3-phosphoglycerol (n-C12:0) + ATP + Dodecanoate (n-C12:0) => AMP + Phosphatidylglycerol (didodecanoyl, n-C12:0) + Diphosphate  (cytosol)

6. 2-acyl-glycerophospho-glycerol acyltransferase (n-C14:1)
   2-Acyl-sn-glycero-3-phosphoglycerol (n-C14:1) + ATP + Tetradecenoate (n-C14:1) => AMP + Phosphatidylglycerol (ditetradec-7-enoyl, n-C14:1) + Diphosphate  (cytosol)

7. 2-acyl-glycerophospho-glycerol acyltransferase (n-C16:1)
   2-Acyl-sn-glycero-3-phosphoglycerol (n-C16:1) + ATP + Hexadecenoate (n-C16:1) => AMP + Phosphatidylglycerol (dihexadec-9-enoyl, n-C16:1) + Diphosphate  (cytosol)

8. 2-acyl-glycerophospho-glycerol acyltransferase (n-C18:1)
   2-Acyl-sn-glycero-3-phosphoglycerol (n-C18:1) + ATP + Octadecenoate (n-C18:1) => AMP + Phosphatidylglycerol (dioctadec-11-enoyl, n-C18:1) + Diphosphate  (cytosol)

9. Acyl-(acyl carrier protein):phosphate acyltransferase (C12:0)
   Dodecanoyl-ACP (n-C12:0ACP) + H+ + Phosphate => Acyl carrier protein + Dodecanoly-phosphate (n-C12:0)  (cytosol)
   Genes: WP_069633195.1

10. Acyl-phosphate:glycerol-3-phosphate acyltransferase (C12:0)
   Dodecanoly-phosphate (n-C12:0) + Glycerol 3-phosphate => 1-dodecanoyl-sn-glycerol 3-phosphate + H+ + Phosphate  (cytosol)

11. 1-tetradecanoyl-sn-glycerol 3-phosphate O-acyltransferase (n-C12:0), EC 2.3.1.51
   1-dodecanoyl-sn-glycerol 3-phosphate + Dodecanoyl-ACP (n-C12:0ACP) => Acyl carrier protein + 1,2-didodecanoyl-sn-glycerol 3-phosphate  (cytosol)

12. Acyl-(acyl carrier protein):phosphate acyltransferase (C14:0)
   H+ + Myristoyl-ACP (n-C14:0ACP) + Phosphate => Acyl carrier protein + Tetradecanoyl-phosphate (n-C14:0)  (cytosol)
   Genes: WP_069633195.1

13. Acylphosphatase (C14:0)
   H2O + Tetradecanoyl-phosphate (n-C14:0) => 2 H+ + Phosphate + Tetradecanoate (n-C14:0)  (cytosol)

14. 2-acyl-glycerophospho-ethanolamine acyltransferase (n-C14:0)
   2-Acyl-sn-glycero-3-phosphoethanolamine (n-C14:0) + ATP + Tetradecanoate (n-C14:0) => AMP + Phosphatidylethanolamine (ditetradecanoyl, n-C14:0) + Diphosphate  (cytosol)

15. 2-acyl-glycerophospho-glycerol acyltransferase (n-C14:0)
   2-Acyl-sn-glycero-3-phosphoglycerol (n-C14:0) + ATP + Tetradecanoate (n-C14:0) => AMP + Phosphatidylglycerol (ditetradecanoyl, n-C14:0) + Diphosphate  (cytosol)

16. Acyl-(acyl carrier protein):phosphate acyltransferase (C14:1)
   H+ + Phosphate + Cis-tetradec-7-enoyl-[acyl-carrier protein] (n-C14:1) => Acyl carrier protein + Tetradecanoyl-phosphate (n-C14:1)  (cytosol)
   Genes: WP_069633195.1

17. Acyl-phosphate:glycerol-3-phosphate acyltransferase (C14:1)
   Glycerol 3-phosphate + Tetradecanoyl-phosphate (n-C14:1) => 1-tetradec-7-enoyl-sn-glycerol 3-phosphate + H+ + Phosphate  (cytosol)

18. 1-tetradec-7-enoyl-sn-glycerol 3-phosphate O-acyltransferase (n-C14:1), EC 2.3.1.51
   1-tetradec-7-enoyl-sn-glycerol 3-phosphate + Cis-tetradec-7-enoyl-[acyl-carrier protein] (n-C14:1) => Acyl carrier protein + 1,2-ditetradec-7-enoyl-sn-glycerol 3-phosphate  (cytosol)

19. Acyl-(acyl carrier protein):phosphate acyltransferase (C16:0)
   H+ + Palmitoyl-ACP (n-C16:0ACP) + Phosphate => Acyl carrier protein + Hexadecanoyl-phosphate (n-C16:0)  (cytosol)
   Genes: WP_069633195.1

20. Acylphosphatase (C16:0)
   H2O + Hexadecanoyl-phosphate (n-C16:0) => 2 H+ + Hexadecanoate (n-C16:0) + Phosphate  (cytosol)

21. 2-acyl-glycerophospho-ethanolamine acyltransferase (n-C16:0), EC 2.3.1.40
   2-Acyl-sn-glycero-3-phosphoethanolamine (n-C16:0) + ATP + Hexadecanoate (n-C16:0) => AMP + Phosphatidylethanolamine (dihexadecanoyl, n-C16:0) + Diphosphate  (cytosol)

22. 2-acyl-glycerophospho-glycerol acyltransferase (n-C16:0)
   2-Acyl-sn-glycero-3-phosphoglycerol (n-C16:0) + ATP + Hexadecanoate (n-C16:0) => AMP + Phosphatidylglycerol (dihexadecanoyl, n-C16:0) + Diphosphate  (cytosol)

23. Acyl-(acyl carrier protein):phosphate acyltransferase (C16:1)
   H+ + Cis-hexadec-9-enoyl-[acyl-carrier protein] (n-C16:1) + Phosphate => Acyl carrier protein + Hexadecanoyl-phosphate (n-C16:1)  (cytosol)
   Genes: WP_069633195.1

24. Acyl-phosphate:glycerol-3-phosphate acyltransferase (C16:1)
   Glycerol 3-phosphate + Hexadecanoyl-phosphate (n-C16:1) => 1-hexadec-9-enoyl-sn-glycerol 3-phosphate + H+ + Phosphate  (cytosol)

25. 1-hexadec-7-enoyl-sn-glycerol 3-phosphate O-acyltransferase (n-C16:1), EC 2.3.1.51
   1-hexadec-9-enoyl-sn-glycerol 3-phosphate + Cis-hexadec-9-enoyl-[acyl-carrier protein] (n-C16:1) => Acyl carrier protein + 1,2-dihexadec-9-enoyl-sn-glycerol 3-phosphate  (cytosol)

26. Acyl-(acyl carrier protein):phosphate acyltransferase (C18:0)
   H+ + Octadecanoyl-ACP (n-C18:0ACP) + Phosphate => Acyl carrier protein + Octadecanoyl-phosphate (n-C18:0)  (cytosol)
   Genes: WP_069633195.1

27. Acylphosphatase (C18:0)
   H2O + Octadecanoyl-phosphate (n-C18:0) => 2 H+ + Octadecanoate (n-C18:0) + Phosphate  (cytosol)

28. 2-acyl-glycerophospho-ethanolamine acyltransferase (n-C18:0), EC 2.3.1.40
   2-Acyl-sn-glycero-3-phosphoethanolamine (n-C18:0) + ATP + Octadecanoate (n-C18:0) => AMP + Phosphatidylethanolamine (dioctadecanoyl, n-C18:0) + Diphosphate  (cytosol)

29. 2-acyl-glycerophospho-glycerol acyltransferase (n-C18:0)
   2-Acyl-sn-glycero-3-phosphoglycerol (n-C18:0) + ATP + Octadecanoate (n-C18:0) => AMP + Phosphatidylglycerol (dioctadecanoyl, n-C18:0) + Diphosphate  (cytosol)

30. Acyl-(acyl carrier protein):phosphate acyltransferase (C18:1)
   H+ + Cis-octadec-11-enoyl-[acyl-carrier protein] (n-C18:1) + Phosphate => Acyl carrier protein + Octadecanoyl-phosphate (n-C18:1)  (cytosol)
   Genes: WP_069633195.1

31. Acyl-phosphate:glycerol-3-phosphate acyltransferase (C18:1)
   Glycerol 3-phosphate + Octadecanoyl-phosphate (n-C18:1) => 1-octadec-11-enoyl-sn-glycerol 3-phosphate + H+ + Phosphate  (cytosol)

32. 1-octadec-7-enoyl-sn-glycerol 3-phosphate O-acyltransferase (n-C18:1), EC 2.3.1.51
   1-octadec-11-enoyl-sn-glycerol 3-phosphate + Cis-octadec-11-enoyl-[acyl-carrier protein] (n-C18:1) => Acyl carrier protein + 1,2-dioctadec-11-enoyl-sn-glycerol 3-phosphate  (cytosol)

33. Diacylglycerol kinase (n-C12:0)
   1,2-Diacyl-sn-glycerol (didodecanoyl, n-C12:0) + ATP => ADP + H+ + 1,2-didodecanoyl-sn-glycerol 3-phosphate  (cytosol)
   Genes: WP_069632667.1

34. Diacylglycerol kinase (n-C14:0)
   1,2-Diacyl-sn-glycerol (ditetradecanoyl, n-C14:0) + ATP => ADP + H+ + 1,2-ditetradecanoyl-sn-glycerol 3-phosphate  (cytosol)
   Genes: WP_069632667.1

35. Diacylglycerol kinase (n-C14:1)
   1,2-Diacyl-sn-glycerol (ditetradec-7-enoyl, n-C14:1) + ATP => ADP + H+ + 1,2-ditetradec-7-enoyl-sn-glycerol 3-phosphate  (cytosol)
   Genes: WP_069632667.1

36. Diacylglycerol kinase (n-C16:0), EC 2.7.1.107
   1,2-Diacyl-sn-glycerol (dihexadecanoyl, n-C16:0) + ATP => ADP + H+ + 1,2-dihexadecanoyl-sn-glycerol 3-phosphate  (cytosol)
   Genes: WP_069632667.1

37. Diacylglycerol kinase (n-C16:1)
   1,2-Diacyl-sn-glycerol (dihexadec-9-enoyl, n-C16:1) + ATP => ADP + H+ + 1,2-dihexadec-9-enoyl-sn-glycerol 3-phosphate  (cytosol)
   Genes: WP_069632667.1

38. Diacylglycerol kinase (n-C18:0)
   1,2-Diacyl-sn-glycerol (dioctadecanoyl, n-C18:0) + ATP => ADP + H+ + 1,2-dioctadecanoyl-sn-glycerol 3-phosphate  (cytosol)
   Genes: WP_069632667.1

39. Diacylglycerol kinase (n-C18:1)
   1,2-Diacyl-sn-glycerol (dioctadec-11-enoyl, n-C18:1) + ATP => ADP + H+ + 1,2-dioctadec-11-enoyl-sn-glycerol 3-phosphate  (cytosol)
   Genes: WP_069632667.1

40. Glycerol-3-phosphate dehydrogenase (NAD), EC 1.1.1.94
   Glycerol 3-phosphate + NAD+ <=> Dihydroxyacetone phosphate + H+ + NADH  (cytosol)
   Genes: WP_078415467.1

41. Phosphatidate phosphatase (periplasmic, n-C12:0)
   H2O + 1,2-didodecanoyl-sn-glycerol 3-phosphate => 1,2-Diacyl-sn-glycerol (didodecanoyl, n-C12:0) + Phosphate  (periplasm)

42. Phosphatidate phosphatase (periplasmic, n-C14:0)
   H2O + 1,2-ditetradecanoyl-sn-glycerol 3-phosphate => 1,2-Diacyl-sn-glycerol (ditetradecanoyl, n-C14:0) + Phosphate  (periplasm)

43. Phosphatidate phosphatase (periplasmic, n-C14:1)
   H2O + 1,2-ditetradec-7-enoyl-sn-glycerol 3-phosphate => 1,2-Diacyl-sn-glycerol (ditetradec-7-enoyl, n-C14:1) + Phosphate  (periplasm)

44. Phosphatidate phosphatase (periplasmic, n-C16:0), EC 3.1.3.4
   H2O + 1,2-dihexadecanoyl-sn-glycerol 3-phosphate => 1,2-Diacyl-sn-glycerol (dihexadecanoyl, n-C16:0) + Phosphate  (periplasm)

45. Phosphatidate phosphatase (periplasmic, n-C16:1)
   H2O + 1,2-dihexadec-9-enoyl-sn-glycerol 3-phosphate => 1,2-Diacyl-sn-glycerol (dihexadec-9-enoyl, n-C16:1) + Phosphate  (periplasm)

46. Phosphatidate phosphatase (periplasmic, n-C18:0)
   H2O + 1,2-dioctadecanoyl-sn-glycerol 3-phosphate => 1,2-Diacyl-sn-glycerol (dioctadecanoyl, n-C18:0) + Phosphate  (periplasm)

47. Phosphatidate phosphatase (periplasmic, n-C18:1)
   H2O + 1,2-dioctadec-11-enoyl-sn-glycerol 3-phosphate => 1,2-Diacyl-sn-glycerol (dioctadec-11-enoyl, n-C18:1) + Phosphate  (periplasm)

48. Phospholipase A1 (phosphatidylethanolamine, n-C12:0) (periplasm)
   H2O + Phosphatidylethanolamine (didodecanoyl, n-C12:0) => 2-Acyl-sn-glycero-3-phosphoethanolamine (n-C12:0) + Dodecanoate (n-C12:0) + H+  (periplasm)
   Genes: WP_078440444.1

49. Phospholipase A1 (phosphatidylethanolamine, n-C14:0) (periplasm)
   H2O + Phosphatidylethanolamine (ditetradecanoyl, n-C14:0) => 2-Acyl-sn-glycero-3-phosphoethanolamine (n-C14:0) + H+ + Tetradecanoate (n-C14:0)  (periplasm)
   Genes: WP_078440444.1

50. Phospholipase A1 (phosphatidylethanolamine, n-C14:1) (periplasm)
   H2O + Phosphatidylethanolamine (ditetradec-7-enoyl, n-C14:1) => 2-Acyl-sn-glycero-3-phosphoethanolamine (n-C14:1) + H+ + Tetradecenoate (n-C14:1)  (periplasm)
   Genes: WP_078440444.1

51. Phospholipase A1 (phosphatidylethanolamine, n-C16:0) (periplasm), EC 3.1.1.32
   H2O + Phosphatidylethanolamine (dihexadecanoyl, n-C16:0) => 2-Acyl-sn-glycero-3-phosphoethanolamine (n-C16:0) + H+ + Hexadecanoate (n-C16:0)  (periplasm)
   Genes: WP_078440444.1

52. Phospholipase A1 (phosphatidylethanolamine, n-C16:1) (periplasm)
   H2O + Phosphatidylethanolamine (dihexadec-9enoyl, n-C16:1) => 2-Acyl-sn-glycero-3-phosphoethanolamine (n-C16:1) + H+ + Hexadecenoate (n-C16:1)  (periplasm)
   Genes: WP_078440444.1

53. Phospholipase A1 (phosphatidylethanolamine, n-C18:0) (periplasm), EC 3.1.1.32
   H2O + Phosphatidylethanolamine (dioctadecanoyl, n-C18:0) => 2-Acyl-sn-glycero-3-phosphoethanolamine (n-C18:0) + H+ + Octadecanoate (n-C18:0)  (periplasm)
   Genes: WP_078440444.1

54. Phospholipase A1 (phosphatidylethanolamine, n-C18:1) (periplasm)
   H2O + Phosphatidylethanolamine (dioctadec-11-enoyl, n-C18:1) => 2-Acyl-sn-glycero-3-phosphoethanolamine (n-C18:1) + H+ + Octadecenoate (n-C18:1)  (periplasm)
   Genes: WP_078440444.1

55. Phospholipase A1 (phosphatidylglycerol, n-C12:0) (periplasm)
   H2O + Phosphatidylglycerol (didodecanoyl, n-C12:0) => 2-Acyl-sn-glycero-3-phosphoglycerol (n-C12:0) + Dodecanoate (n-C12:0) + H+  (periplasm)
   Genes: WP_078440444.1

56. Phospholipase A1 (phosphatidylglycerol, n-C14:0) (periplasm)
   H2O + Phosphatidylglycerol (ditetradecanoyl, n-C14:0) => 2-Acyl-sn-glycero-3-phosphoglycerol (n-C14:0) + H+ + Tetradecanoate (n-C14:0)  (periplasm)
   Genes: WP_078440444.1

57. Phospholipase A1 (phosphatidylglycerol, n-C14:1) (periplasm)
   H2O + Phosphatidylglycerol (ditetradec-7-enoyl, n-C14:1) => 2-Acyl-sn-glycero-3-phosphoglycerol (n-C14:1) + H+ + Tetradecenoate (n-C14:1)  (periplasm)
   Genes: WP_078440444.1

58. Phospholipase A1 (phosphatidylglycerol, n-C16:0) (periplasm)
   H2O + Phosphatidylglycerol (dihexadecanoyl, n-C16:0) => 2-Acyl-sn-glycero-3-phosphoglycerol (n-C16:0) + H+ + Hexadecanoate (n-C16:0)  (periplasm)
   Genes: WP_078440444.1

59. Phospholipase A1 (phosphatidylglycerol, n-C16:1) (periplasm)
   H2O + Phosphatidylglycerol (dihexadec-9-enoyl, n-C16:1) => 2-Acyl-sn-glycero-3-phosphoglycerol (n-C16:1) + H+ + Hexadecenoate (n-C16:1)  (periplasm)
   Genes: WP_078440444.1

60. Phospholipase A1 (phosphatidylglycerol, n-C18:0) (periplasm)
   H2O + Phosphatidylglycerol (dioctadecanoyl, n-C18:0) => 2-Acyl-sn-glycero-3-phosphoglycerol (n-C18:0) + H+ + Octadecanoate (n-C18:0)  (periplasm)
   Genes: WP_078440444.1

61. Phospholipase A1 (phosphatidylglycerol, n-C18:1) (periplasm)
   H2O + Phosphatidylglycerol (dioctadec-11-enoyl, n-C18:1) => 2-Acyl-sn-glycero-3-phosphoglycerol (n-C18:1) + H+ + Octadecenoate (n-C18:1)  (periplasm)
   Genes: WP_078440444.1

62. Phospholipase A2 (phosphatidate, n-C12:0) (periplasm), EC 3.1.1.4
   H2O + 1,2-didodecanoyl-sn-glycerol 3-phosphate => 1-dodecanoyl-sn-glycerol 3-phosphate + Dodecanoate (n-C12:0) + H+  (periplasm)
   Genes: WP_078440444.1

63. Lysophospholipase L1 (2-acylglycerophosphotidate, n-C12:0) (periplasm), EC 3.1.1.5
   1-dodecanoyl-sn-glycerol 3-phosphate + H2O => Dodecanoate (n-C12:0) + Glycerol 3-phosphate + H+  (periplasm)

64. Phospholipase A2 (phosphatidate, n-C14:1) (periplasm), EC 3.1.1.4
   H2O + 1,2-ditetradec-7-enoyl-sn-glycerol 3-phosphate => 1-tetradec-7-enoyl-sn-glycerol 3-phosphate + H+ + Tetradecenoate (n-C14:1)  (periplasm)
   Genes: WP_078440444.1

65. Lysophospholipase L1 (2-acylglycerophosphotidate, n-C14:1) (periplasm), EC 3.1.1.5
   1-tetradec-7-enoyl-sn-glycerol 3-phosphate + H2O => Glycerol 3-phosphate + H+ + Tetradecenoate (n-C14:1)  (periplasm)

66. Phospholipase A2 (phosphatidate, n-C16:1) (periplasm)
   H2O + 1,2-dihexadec-9-enoyl-sn-glycerol 3-phosphate => 1-hexadec-9-enoyl-sn-glycerol 3-phosphate + H+ + Hexadecenoate (n-C16:1)  (periplasm)
   Genes: WP_078440444.1

67. Lysophospholipase L1 (2-acylglycerophosphotidate, n-C16:1) (periplasm)
   1-hexadec-9-enoyl-sn-glycerol 3-phosphate + H2O => Glycerol 3-phosphate + H+ + Hexadecenoate (n-C16:1)  (periplasm)

68. Phospholipase A2 (phosphatidate, n-C18:1) (periplasm)
   H2O + 1,2-dioctadec-11-enoyl-sn-glycerol 3-phosphate => 1-octadec-11-enoyl-sn-glycerol 3-phosphate + H+ + Octadecenoate (n-C18:1)  (periplasm)
   Genes: WP_078440444.1

69. Lysophospholipase L1 (2-acylglycerophosphotidate, n-C18:1) (periplasm)
   1-octadec-11-enoyl-sn-glycerol 3-phosphate + H2O => Glycerol 3-phosphate + H+ + Octadecenoate (n-C18:1)  (periplasm)

70. Sulfite reductase
   5 H+ + 3 NADH + Sulfite => 3 H2O + Hydrogen sulfide + 3 NAD+  (cytosol)